L-arginine biosynthesis in Desulfurobacterium thermolithotrophum DSM 11699

Class: Amino-acid biosynthesis. Proteins placed by automatic annotation (unreviewed entries).

Sub-pathway: N(2)-acetyl-L-ornithine from L-glutamate
Step 1 of 4: amino-acid N-acetyltransferase (EC 2.3.1.1); glutamate N-acetyltransferase (EC 2.3.1.35). Genes: argJ (Dester_0947, F0S414)
  L-glutamate + acetyl-CoA = N-acetyl-L-glutamate + CoA + H(+) [RHEA:24292]
  N(2)-acetyl-L-ornithine + L-glutamate = N-acetyl-L-glutamate + L-ornithine [RHEA:15349]
Step 2 of 4: acetylglutamate kinase (EC 2.7.2.8). Genes: argB (Dester_0316, F0S229)
  N-acetyl-L-glutamate + ATP = N-acetyl-L-glutamyl 5-phosphate + ADP [RHEA:14629]
Step 3 of 4: N-acetyl-gamma-glutamyl-phosphate reductase (EC 1.2.1.38). Genes: argC (Dester_1259, F0S117)
  N-acetyl-L-glutamate 5-semialdehyde + phosphate + NADP(+) = N-acetyl-L-glutamyl 5-phosphate + NADPH + H(+) [RHEA:21588]
Step 4 of 4: acetylornithine transaminase (EC 2.6.1.11). Genes: argD (Dester_0778, F0S3J7)
  N(2)-acetyl-L-ornithine + 2-oxoglutarate = N-acetyl-L-glutamate 5-semialdehyde + L-glutamate [RHEA:18049]

Sub-pathway: carbamoyl phosphate from bicarbonate
Step 1 of 1: carbamoyl-phosphate synthase (glutamine-hydrolyzing) (EC 6.3.5.5). Genes: carA (Dester_1401, F0S1M9)
  hydrogencarbonate + L-glutamine + 2 ATP + H2O = carbamoyl phosphate + L-glutamate + 2 ADP + phosphate + 2 H(+) [RHEA:18633]
  L-glutamine + H2O = L-glutamate + NH4(+) [RHEA:15889]
Step 1 of 1: carbamoyl-phosphate synthase (glutamine-hydrolyzing) (EC 6.3.5.5); carbamoyl-phosphate synthase (ammonia) (EC 6.3.4.16). Genes: carB (Dester_0119, F0S0X3)
  hydrogencarbonate + L-glutamine + 2 ATP + H2O = carbamoyl phosphate + L-glutamate + 2 ADP + phosphate + 2 H(+) [RHEA:18633]
  hydrogencarbonate + NH4(+) + 2 ATP = carbamoyl phosphate + 2 ADP + phosphate + 2 H(+) [RHEA:18029]

Sub-pathway: L-arginine from L-ornithine and carbamoyl phosphate
Step 2 of 3: argininosuccinate synthase (EC 6.3.4.5). Genes: argG (Dester_1036, F0S4A2)
  L-citrulline + L-aspartate + ATP = 2-(N(omega)-L-arginino)succinate + AMP + diphosphate + H(+) [RHEA:10932]
Step 3 of 3: argininosuccinate lyase (EC 4.3.2.1). Genes: argH (Dester_1517, F0S2C9)
  2-(N(omega)-L-arginino)succinate = fumarate + L-arginine [RHEA:24020]
